Pyrimidine biosynthesis in Candidatus Giovannonibacteria bacterium

Genome GCA_016432405.1 (Other_Bacteria); 2 of 10 orthologous groups present.

- Adk, Adenylate kinase (COG0563; EC 2.7.4.3): HYW15_00145 (QQG42628.1, 200 aa)
  AMP + ATP = 2 ADP
- Ndk, Nucleoside diphosphate kinase (COG0105; EC 2.7.4.6): HYW15_00075 (QQG42614.1, 196 aa)
  (1) a ribonucleoside 5'-diphosphate + ATP = a ribonucleoside 5'-triphosphate + ADP. (2) a 2'-deoxyribonucleoside 5'-diphosphate + ATP = a 2'-deoxyribonucleoside 5'-triphosphate + ADP
Not found in this genome: PyrB (COG0540), PyrC (COG0418), AllB (COG0044), PyrD (COG0167), PyrE (COG0461), PyrF (COG0284), PyrH (COG0528), PyrG (COG0504)
